Pathway: Pentose phosphate pathway - Pediococcus siamensis
KEGG pathway psis00030
Organism: Pediococcus siamensis (Prokaryotes > Bacteria > Bacilli > Pediococcus)
Derived from the reference map by orthology, which does not show that the pathway is active here.
Only part of this genome's gene assignments is listed here.
Class: Metabolism > Carbohydrate metabolism

## Pentose phosphate pathway, oxidative phase, glucose-6P => ribulose-5P (module M00006, partly present)
1. beta-D-Glucose 6-phosphate => D-Glucono-1,5-lactone 6-phosphate. beta-D-Glucose 6-phosphate + NADP+ <=> D-Glucono-1,5-lactone 6-phosphate + NADPH + H+ (R02736, EC 1.1.1.363, 1.1.1.49). Catalysed by glucose-6-phosphate 1-dehydrogenase: zwf (ACLJJ6_03310). Alternatively: beta-D-Glucose 6-phosphate + NAD+ <=> D-Glucono-1,5-lactone 6-phosphate + NADH + H+ (R10907, EC 1.1.1.363). Catalysed by glucose-6-phosphate 1-dehydrogenase: zwf.
2. D-Glucono-1,5-lactone 6-phosphate => 6-Phospho-D-gluconate. Reaction R02035.
3. 6-Phospho-D-gluconate => D-Ribulose 5-phosphate. 6-Phospho-D-gluconate + NADP+ <=> D-Ribulose 5-phosphate + CO2 + NADPH + H+ (R01528, EC 1.1.1.44). Catalysed by 6-phosphogluconate dehydrogenase: gndA (ACLJJ6_05725). Alternatively: 6-Phospho-D-gluconate + NAD+ <=> D-Ribulose 5-phosphate + CO2 + NADH + H+ (R10221, EC 1.1.1.343). Catalysed by 6-phosphogluconate dehydrogenase: gndA.

## Further reactions
  D-Ribulose 5-phosphate <=> D-Ribose 5-phosphate. D-Ribose 5-phosphate <=> D-Ribulose 5-phosphate (R01056, EC 5.3.1.6). Catalysed by ribose 5-phosphate isomerase A: rpiA (ACLJJ6_07670).
  D-Fructose 6-phosphate => D-Fructose 1,6-bisphosphate. ATP + D-Fructose 6-phosphate <=> ADP + D-Fructose 1,6-bisphosphate (R00756, EC 2.7.1.11). Catalysed by 6-phosphofructokinase 1: pfkA (ACLJJ6_04610).
  D-Ribose 5-phosphate <=> 5-Phospho-alpha-D-ribose 1-diphosphate. ATP + D-Ribose 5-phosphate <=> AMP + 5-Phospho-alpha-D-ribose 1-diphosphate (R01049, EC 2.7.6.1). Catalysed by ribose-phosphate pyrophosphokinase: ACLJJ6_03835.
  D-Xylulose 5-phosphate => D-Glyceraldehyde 3-phosphate. D-Xylulose 5-phosphate + Orthophosphate <=> Acetyl phosphate + D-Glyceraldehyde 3-phosphate + H2O (R01621, EC 4.1.2.9). Catalysed by xylulose-5-phosphate/fructose-6-phosphate phosphoketolase: ACLJJ6_01695.
  D-Ribose <=> D-Ribose 5-phosphate. ATP + D-Ribose <=> ADP + D-Ribose 5-phosphate (R01051, EC 2.7.1.15). Catalysed by ribokinase: rbsK (ACLJJ6_00840).
  Deoxyribose <=> 2-Deoxy-D-ribose 5-phosphate. 2-Deoxy-D-ribose 5-phosphate + ADP <=> Deoxyribose + ATP (R02750, EC 2.7.1.15). Catalysed by ribokinase: rbsK.

## Modules complete in this genome
  PRPP biosynthesis, ribose-5P => PRPP (M00005)
